MapMan bin: Protein modification > phosphorylation > TKL protein kinase superfamily > G-Lectin protein kinase families
Species: Spirodela polyrhiza
Database: MapMan bin assignment (PLAZA 5.0)
Identifier: 18.4.1.24
Parent bin: Protein modification > phosphorylation > TKL protein kinase superfamily
Child terms with annotated genes: Protein modification > phosphorylation > TKL protein kinase superfamily > G-Lectin protein kinase families > protein kinase (SD-1) (20); Protein modification > phosphorylation > TKL protein kinase superfamily > G-Lectin protein kinase families > protein kinase (SD-2) (16)

Protein modification > phosphorylation > TKL protein kinase superfamily > G-Lectin protein kinase families > protein kinase (SD-1) (20):
Spipo7G0005400, Spipo7G0004200, Spipo7G0007700, Spipo8G0013400, Spipo7G0004600, Spipo7G0004300, Spipo7G0007200, Spipo7G0007800, Spipo7G0007300, Spipo14G0055100, Spipo7G0004500, Spipo14G0056500, Spipo7G0004400, Spipo14G0055300, Spipo7G0007400, Spipo7G0007000, Spipo14G0055200, Spipo7G0007100, Spipo7G0004700, Spipo8G0012800

Protein modification > phosphorylation > TKL protein kinase superfamily > G-Lectin protein kinase families > protein kinase (SD-2) (16):
- Spipo7G0003700
- Spipo28G0024300
- Spipo28G0024100
- Spipo4G0113600
- Spipo28G0023900
- Spipo28G0024200
- Spipo21G0000600
- Spipo20G0032400
- Spipo20G0032300
- Spipo7G0003600
- Spipo0G0084400
- Spipo20G0030400
- Spipo2G0071100
- Spipo3G0095800
- Spipo20G0031500
- Spipo20G0030700
